TRNA-queuosine biosynthesis in Lancefieldella parvula DSM 20469

Class: tRNA modification. Proteins placed by automatic annotation (unreviewed entries).

Member: tRNA-guanosine(34) preQ1 transglycosylase (EC 2.4.2.29). Genes: tgt (Apar_0518, C8WA11)
  7-aminomethyl-7-carbaguanine + guanosine(34) in tRNA = 7-aminomethyl-7-carbaguanosine(34) in tRNA + guanine [RHEA:24104]
Member: S-adenosylmethionine:tRNA ribosyltransferase-isomerase (EC 2.4.99.17). Genes: queA (Apar_0878, C8W767)
  7-aminomethyl-7-carbaguanosine(34) in tRNA + S-adenosyl-L-methionine = epoxyqueuosine(34) in tRNA + adenine + L-methionine + 2 H(+) [RHEA:32155]
Member: epoxyqueuosine reductase (EC 1.17.99.6). Genes: queH (Apar_0879, C8W768)
  epoxyqueuosine(34) in tRNA + AH2 = queuosine(34) in tRNA + A + H2O [RHEA:32159]
